Organism: Homo sapiens

Components:
1. IFNA7 (Interferon alpha-7, UniProt P01567)
2. IFNA6 (Interferon alpha-6, UniProt P05013)
3. ISG15 (Ubiquitin-like protein ISG15, UniProt P05161)
4. UBA7 (Ubiquitin-like modifier-activating enzyme 7, UniProt P41226)

hu.MAP: huMAP3_02472.1
Evidence: machine learning method evidence used in automatic assertion (ECO:0008004)

Complex: Predicted complex IFNA6-IFNA7-ISG15-UBA7
Complex Portal accession: CPX-19291